A KEGG organism pathway
Organism: Pongo abelii (Sumatran orangutan) (Eukaryotes > Animals > Mammals > Primates)
Derived from the reference map by orthology, which does not show that the pathway is active here.

Interactions and regulation (reference wiring, genes placed by orthology):
- RAPGEF4/RAPGEF3 activates the complex of RAP1A/RAP1B + RASSF5.
- The complex of RAP1A/RAP1B + RASSF5 activates the complex of ITGB1 + ITGA4, the complex of ITGAL + ITGB2 and the complex of ITGAM + ITGB2.
- The complex of ITGAL + ITGB2 activates VAV2/VAV3/VAV1.
- The complex of ITGAL + ITGB2 acts indirectly on PTK2B.
- VAV2/VAV3/VAV1 activates RHOA.
- RHOA activates ROCK1/ROCK2.
- ROCK1/ROCK2 activates MYL2 group (MYL2, MYL5, MYL7, MYL9, MYL10, MYL12A, MYL11, 100432987 [MYL12], 100450310 [MYL12], 134761632 [MYL12]).
- PTK2B acts indirectly on VAV2/VAV3/VAV1.
- VAV2/VAV3/VAV1 activates RAC2, CDC42 and RAC1.
- JAM3 binds the complex of ITGB2 + ITGAM.
- F11R binds the complex of ITGB2 + ITGAL.
- VCAM1 binds the complex of ITGB1 + ITGA4 and MSN/EZR.
- VCAM1 acts indirectly on PIK3CB group (PIK3CB, PIK3CG, PIK3CA, PIK3CD, PIK3R1, PIK3R3, PIK3R2, PIK3R5).
- MSN/EZR acts indirectly on ACTB/ACTG1.
- PIK3CB group acts indirectly on RAC1.
- RAC1 activates the complex of CYBB + CYBA + NCF2 + NCF1 + NCF4.
- MSN/EZR binds ICAM1.
- ICAM1 binds the complex of ITGAL + ITGB2.
- ICAM1 activates PLCG1/PLCG2.
- ICAM1 acts indirectly on RHOA.
- RHOA acts indirectly on PTK2, PXN and BCAR1.
- ROCK1/ROCK2 activates MYL2 group by phosphorylation.
- MYL2 group activates ACTB/ACTG1.
- ACTB/ACTG1 binds CTNNA2/CTNNA3/CTNNA1.
- CTNNA2/CTNNA3/CTNNA1 binds CTNNB1.
- THY1 binds the complex of ITGAM + ITGB2.
- THY1 inhibits ARHGAP35/ARHGAP5.
- ARHGAP35/ARHGAP5 inhibits RHOA.
- CXCL12 binds CXCR4.
- CXCR4 binds GNAI1/GNAI3/GNAI2.
- CXCR4 acts indirectly on PTK2B.
- GNAI1/GNAI3/GNAI2 activates PIK3CB group.
- PIK3CB group activates ITK/TXK.
- ITK/TXK activates VAV2/VAV3/VAV1.
- JAM2 binds the complex of ITGB1 + ITGA4.
- CD99L2/CD99 binds CD99L2/CD99.
- PECAM1 binds CTNNB1.
- PECAM1 dissociates from PECAM1.
- PRKCA/PRKCB/PRKCG acts indirectly on PTK2, PXN and BCAR1.
- RAP1A/RAP1B inhibits RHOA and SIPA1.
- RAP1A/RAP1B binds AFDN.
- CLDN12 group (CLDN12, CLDN4, CLDN11, CLDN3, CLDN15, CLDN10, CLDN1, CLDN16, CLDN17, CLDN8, CLDN20, CLDN2, CLDN5, CLDN23, CLDN14, CLDN7, CLDN18, CLDN24, CLDN9, CLDN6, CLDN22, CLDN25, CLDN19, OCLN, ESAM, 100451146 [CLDN]) binds CLDN12 group.
- CDH5 binds CTNND1 and CTNNB1.
- CDH5 dissociates from CDH5.

Genes:
- PIK3CB (100432846): phosphatidylinositol 4,5-bisphosphate 3-kinase catalytic subunit beta isoform isoform X1 [K00922; EC 2.7.1.153]
- PIK3CG (100453085): phosphatidylinositol 4,5-bisphosphate 3-kinase catalytic subunit gamma isoform [K00922; EC 2.7.1.153]
- PIK3CA (100453779): phosphatidylinositol 4,5-bisphosphate 3-kinase catalytic subunit alpha isoform [K00922; EC 2.7.1.153]
- PIK3CD (103889133): phosphatidylinositol 4,5-bisphosphate 3-kinase catalytic subunit delta isoform isoform X1 [K00922; EC 2.7.1.153]
- PLCG1 (100450941): 1-phosphatidylinositol 4,5-bisphosphate phosphodiesterase gamma-1 isoform X3 [K01116; EC 3.1.4.11]
- MMP2 (100451667): 72 kDa type IV collagenase [K01398; EC 3.4.24.24]
- MMP9 (100455867): LOW QUALITY PROTEIN: matrix metalloproteinase-9 [K01403; EC 3.4.24.35]
- CTNNB1 (100173739): catenin beta-1 [K02105]
- PIK3R1 (100173589): phosphatidylinositol 3-kinase regulatory subunit alpha [K02649]
- PIK3R3 (100174298): phosphatidylinositol 3-kinase regulatory subunit gamma [K02649]
- PIK3R2 (100437617): phosphatidylinositol 3-kinase regulatory subunit beta [K02649]
- PIK3R5 (100455593): phosphoinositide 3-kinase regulatory subunit 5 isoform X3 [K02649]
- PRKCA (100434355): protein kinase C alpha type isoform X2 [K02677; EC 2.7.11.13]
- CXCR4 (100451032): C-X-C chemokine receptor type 4 isoform X1 [K04189]
- RAPGEF4 (100189911): rap guanine nucleotide exchange factor 4 [K04351]
- RAP1A (100433839): ras-related protein Rap-1A isoform X2 [K04353]
- RAC1 (100443271): ras-related C3 botulinum toxin substrate 1 isoform X2 [K04392]
- CDC42 (100438199): cell division control protein 42 homolog isoform X1 [K04393]
- MAPK12 (100437263): mitogen-activated protein kinase 12 isoform X2 [K04441; EC 2.7.11.24]
- MAPK11 (100438358): mitogen-activated protein kinase 11 isoform X1 [K04441; EC 2.7.11.24]
- MAPK14 (100449269): mitogen-activated protein kinase 14 isoform X1 [K04441; EC 2.7.11.24]
- MAPK13 (100449853): mitogen-activated protein kinase 13 isoform X1 [K04441; EC 2.7.11.24]
- RHOA (100171605): transforming protein RhoA [K04513]
- ROCK1 (100432582): rho-associated protein kinase 1 isoform X1 [K04514; EC 2.7.11.39]
- ROCK2 (100461801): rho-associated protein kinase 2 [K04514, K17388; EC 2.7.11.39, 2.7.11.39]
- GNAI1 (100172679): guanine nucleotide-binding protein G(i) subunit alpha-1 [K04630]
- GNAI3 (100456074): guanine nucleotide-binding protein G(i) subunit alpha-3 [K04630]
- GNAI2 (100458137): guanine nucleotide-binding protein G(i) subunit alpha-2 isoform X1 [K04630]
- CTNND1 (100189641): catenin delta-1 isoform 1 [K05690]
- CTNNA2 (100174076): catenin alpha-2 [K05691]
- CTNNA3 (100445356): catenin alpha [K05691]
- CTNNA1 (100453792): catenin alpha-1 isoform X1 [K05691]
- ACTB (100173832): actin, cytoplasmic 1 [K05692]
- ACTG1 (100441387): actin, cytoplasmic 2 isoform X2 [K05692]
- ACTN4 (100174343): alpha-actinin-4 [K05699]
- ACTN1 (100460195): alpha-actinin-1 isoform X4 [K05699]
- VCL (100432920): vinculin isoform X2 [K05700]
- AFDN (100460020): afadin isoform X22 [K05702]
- ITGAL (100451665): integrin alpha-L isoform X1 [K05718]
- ITGB1 (100172223): integrin beta-1 precursor [K05719]
- PTK2 (100447959): focal adhesion kinase 1 isoform X4 [K05725; EC 2.7.10.2]
- BCAR1 (103889518): breast cancer anti-estrogen resistance protein 1 isoform X1 [K05726]
- VAV2 (100171723): guanine nucleotide exchange factor VAV2 [K05730]
- VAV3 (100442703): guanine nucleotide exchange factor VAV3 isoform X3 [K05730]
- VAV1 (100447155): proto-oncogene vav [K05730]
- ARHGAP35 (100450933): rho GTPase-activating protein 35 isoform X1 [K05732]
- PXN (100173313): paxillin isoform X2 [K05760]
- MSN (100460982): moesin [K05763]
- PLCG2 (100457650): 1-phosphatidylinositol 4,5-bisphosphate phosphodiesterase gamma-2 isoform X1 [K05859; EC 3.1.4.11]
- PTK2B (100174613): protein-tyrosine kinase 2-beta [K05871; EC 2.7.10.2]
- CLDN12 (100174503): claudin-12 [K06087]
- CLDN4 (100435274): claudin-4 [K06087]
- CLDN11 (100436219): claudin-11 isoform X1 [K06087]
- CLDN3 (100436258): claudin-3 [K06087]
- CLDN15 (100439962): claudin-15 isoform X2 [K06087]
- CLDN10 (100442960): claudin-10 isoform X1 [K06087]
- CLDN1 (100446558): claudin-1 [K06087]
- CLDN16 (100446923): claudin-16 isoform X1 [K06087]
- CLDN17 (100449254): claudin-17 [K06087]
- CLDN8 (100449606): claudin-8 [K06087]
- CLDN20 (100450356): claudin-20 [K06087]
- 100451146: claudin-6-like [K06087]
- CLDN2 (100452207): claudin-2 [K06087]
- CLDN5 (100452443): claudin-5 [K06087]
- CLDN23 (100454319): claudin-23 [K06087]
- CLDN14 (100455254): claudin-14 [K06087]
- CLDN7 (100456094): claudin-7 [K06087]
- CLDN18 (100460963): claudin-18 [K06087]
- CLDN24 (100461226): putative claudin-24 [K06087]
- CLDN9 (100462049): claudin-9 [K06087]
- CLDN6 (100462414): claudin-6 [K06087]
- CLDN22 (103890553): claudin-22 [K06087]
- CLDN25 (112135416): putative claudin-25 [K06087]
- CLDN19 (112135865): claudin-19 isoform X2 [K06087]
- OCLN (100174190): occludin [K06088]
- F11R (100435445): junctional adhesion molecule A isoform X1 [K06089]
- VASP (100462324): vasodilator-stimulated phosphoprotein isoform X1 [K06274]
- ITGAM (100439660): integrin alpha-M [K06461]
- ITGB2 (100451938): integrin beta-2 isoform X1 [K06464]
- PECAM1 (100457036): platelet endothelial cell adhesion molecule isoform X1 [K06471]
- ITGA4 (100441139): integrin alpha-4 [K06483]
- ICAM1 (100437727): intercellular adhesion molecule 1 [K06490]
- THY1 (100173872): thy-1 membrane glycoprotein precursor [K06514]
- CD99L2 (100171799): CD99 antigen-like protein 2 precursor [K06520]
- CD99 (129047357): CD99 antigen isoform X1 [K06520]
- VCAM1 (100173168): vascular cell adhesion protein 1 precursor [K06527]
- CDH5 (100458125): cadherin-5 [K06533]
- JAM2 (100436752): junctional adhesion molecule B isoform X1 [K06735]
- JAM3 (100435410): junctional adhesion molecule 3 [K06785]
- ESAM (100457377): endothelial cell adhesion molecule [K06787]
- PTPN11 (100440983): tyrosine-protein phosphatase non-receptor type 11 isoform X1 [K07293; EC 3.1.3.48]
- 100938377: tyrosine-protein phosphatase non-receptor type 11 [K07293; EC 3.1.3.48]
- ITK (100459632): tyrosine-protein kinase ITK/TSK [K07363; EC 2.7.10.2]
- RAP1B (100171907): ras-related protein Rap-1b [K07836]
- RAC2 (100431483): ras-related C3 botulinum toxin substrate 2 [K07860]
- RHOH (100438102): Ras homolog gene family, member H [K07873]
- EZR (100458178): ezrin isoform X1 [K08007]
- CYBA (100456737): cytochrome b-245 light chain [K08009]
- NCF2 (100174692): neutrophil cytosol factor 2 [K08010]
- NCF1 (100442050): neutrophil cytosol factor 1 [K08011]
- NCF4 (100456695): neutrophil cytosol factor 4 isoform X2 [K08012]
- SIPA1 (100450750): signal-induced proliferation-associated protein 1 [K08013]
- RAPGEF3 (100174087): rap guanine nucleotide exchange factor 3 [K08014]
- RASSF5 (100450890): ras association domain-containing protein 5 isoform X1 [K08015]
- TXK (100455862): tyrosine-protein kinase TXK [K08016; EC 2.7.10.2]
- CXCL12 (100173045): stromal cell-derived factor 1 precursor [K10031]
- MYL2 (100462280): myosin regulatory light chain 2, ventricular/cardiac muscle isoform isoform X3 [K10351]
- MYL5 (100455740): myosin light chain 5 [K12753]
- MYL7 (112134321): myosin regulatory light chain 2, atrial isoform isoform X1 [K12754]
- MYL9 (100172462): myosin regulatory light polypeptide 9 [K12755]
- MYL10 (100442785): myosin regulatory light chain 10 isoform X1 [K12756]
- MYL12A (100172271): myosin regulatory light chain 12A [K12757]
- 100432987: myosin regulatory light chain 12B isoform X1 [K12757]
- 100450310: myosin regulatory light chain 12B [K12757]
- 134761632: myosin regulatory light chain 12 [K12757]
- MYL11 (100449813): myosin regulatory light chain 11 [K12758]
- ARHGAP5 (100449795): rho GTPase-activating protein 5 isoform X1 [K13709]
- PRKCB (100439900): protein kinase C beta type isoform X2 [K19662; EC 2.7.11.13]
- PRKCG (100451563): protein kinase C gamma type isoform X1 [K19663; EC 2.7.11.13]
- CYBB (100459132): cytochrome b-245 heavy chain isoform X1 [K21421; EC 1.-.-.-]

This pathway is Leukocyte transendothelial migration - Pongo abelii (Sumatran orangutan).
KEGG pathway pon04670
Class: Organismal Systems > Immune system

Leukocyte migaration from the blood into tissues is vital for immune surveillance and inflammation. During this diapedesis of leukocytes, the leukocytes bind to endothelial cell adhesion molecules (CAM) and then migrate across the vascular endothelium. A leukocyte adherent to CAMs on the endothelial cells moves forward by leading-edge protrusion and retraction of its tail. In this process, alphaL /beta2 integrin activates through Vav1, RhoA, which subsequently activates the kinase p160ROCK. ROCK activation leads to MLC phosphorylation, resulting in retraction of the actin cytoskeleton. Moreover, Leukocytes activate endothelial cell signals that stimulate endothelial cell retraction during localized dissociation of the endothelial cell junctions. ICAM-1-mediated signals activate an endothelial cell calcium flux and PKC, which are required for ICAM-1 dependent leukocyte migration. VCAM-1 is involved in the opening of the "endothelial passage" through which leukocytes can extravasate. In this regard, VCAM-1 ligation induces NADPH oxidase activation and the production of reactive oxygen species (ROS) in a Rac-mediated manner, with subsequent activation of matrix metallopoteinases and loss of VE-cadherin-mediated adhesion.
